guanosine nucleotides degradation I

Organism: Zostera marina
Source: ZmarinaCyc enzyme list, placed on PMN pathways by enzyme name (computationally predicted pathway/genome database)

Reaction steps:
1. GMP + H2O => guanosine + phosphate (EC 3.1.3.5; RXN-7609)
   no enzyme is linked to this step in the database
2. H+ + H2O + guanosine => ammonium + xanthosine (EC 3.5.4.15; GUANOSINE-DEAMINASE-RXN)
   no enzyme is linked to this step in the database
3. xanthosine + H2O => D-ribofuranose + xanthine (EC 3.2.2.1; RXN0-363)
   no enzyme is linked to this step in the database
4. xanthine + NAD+ + H2O <=> urate + NADH + H+ (EC 1.17.1.4; RXN0-901)
   enzyme: xanthine:NAD+ oxidoreductase, encoded by Zosma06g22730

Genes (1): Zosma06g22730

Identifier: PWY-6607
Pathway class: Guanosine Nucleotide Degradation
Part of: superpathway of guanosine nucleotides degradation (plants)
Evidence in the reference record: computational

Summary (from the reference record of this pathway):
General Background The distinction between nucleoside degradation and salvage is not always straight forward. A general rule is that degradation pathways start with the nucleotide forms and convert them to simpler forms, eventually leading to complete mineralization, while salvage pathways start with either the nucleoside or the free base form, and convert those to the nucleotide forms. Nucleotide recycling is achieved by a combination of both types - a nucleotide is partially degraded via a degradation pathway, but the products are shuttled into a salvage pathway rather then towrds complete mineralization. About This Pathway In most plants, purine nucleotides are completely degraded to CO2 and ammonia via the ureides S-allantoin and allantoate. This degradation proceeds via the intermediates xanthine and urate. The initial step of GMP degradation in this pathway is the conversion of GMP to guanosine, which is degraded to xanthine via xanthosine. A different route from guanosine to xanthine is described in pathway guanosine nucleotides degradation II. Studies in tea leaves and cultured Catharanthus roseus cells showed that guanosine deaminase activity was much higher than that of guanine deaminase, indicating that degradation of GMP via the pathway depicted here is likely to be the major route in this plant. However, the guanosine deaminase enzymatic activity has not been reported from other sources. Regardless of the exact steps leading to its formation, xanthine is converted to urate by xanthine dehydrogenase [PMID 14726515], and the latter is converted to S-allantoin as described in urate degradation to allantoin.
